Organism: Sus scrofa

Receptors in cell-cell communication lists:
SELPLG: listed by ConnectomeDB2025; inferred from the human pair; PMID 31645726

Ligand: VSIR